L-homocysteine biosynthesis in Paenibacillus albus

Class: Amino-acid biosynthesis. Proteins placed by automatic annotation (unreviewed entries).

Sub-pathway: L-homocysteine from S-adenosyl-L-homocysteine
Step 1 of 1: adenosylhomocysteinase (EC 3.13.2.1). Genes: ahcY (EJC50_13245, A0A3Q8X9W2)
  S-adenosyl-L-homocysteine + H2O = L-homocysteine + adenosine [RHEA:21708]
